# Vesicle trafficking > post-Golgi trafficking > clathrin coated vesicle (CCV) machinery > AP-3 cargo adaptor complex > medium subunit mu (AP3M)

Organism: Oryza sativa ssp. indica
Source: MapMan bin assignment (PLAZA 5.0)

Genes assigned to this bin (1):
- OsR498G0510740800.01

Identifier: 22.3.1.4.3
Parent bin: Vesicle trafficking > post-Golgi trafficking > clathrin coated vesicle (CCV) machinery > AP-3 cargo adaptor complex
